EMBL GEMs Campylobacter volucris LMG 24379: genome-scale metabolic model of Campylobacter volucris LMG 24379
Built automatically with CarveMe from the RefSeq genome (Machado et al. 2018, PMID 30192979).

The model has 993 reactions, 827 metabolites and 396 genes. Metabolites by compartment: cytosol 585, periplasm 147, extracellular space 95.
The model file names no subsystems; reactions are grouped by the subsystem or pathway that their identifiers have in BiGG, VMH, KEGG or MetaCyc, so a group may be only a fragment of its pathway.

Subsystems (reactions, genes):
- Cell Envelope Biosynthesis: 100, 26
- Exchange and demand reactions: 96, 0
- Transport, Inner Membrane: 87, 16
- Cofactor and Prosthetic Group Biosynthesis: 87, 66
- Glycerophospholipid metabolism: 83, 5
- Transport, Outer Membrane Porin: 53, 2
- Nucleotide Salvage Pathway: 44, 18
- Transport: 41, 32
- Lipopolysaccharide Biosynthesis / Recycling: 35, 17
- Transport, extracellular: 33, 14
- Membrane Lipid Metabolism: 27, 9
- Inorganic Ion Transport and Metabolism: 25, 13
- Alternate Carbon Metabolism: 19, 14
- Tyrosine, Tryptophan, and Phenylalanine Metabolism: 18, 15
- Purine and Pyrimidine Biosynthesis: 17, 17
- Threonine and Lysine Metabolism: 12, 12
- Valine, leucine, and isoleucine metabolism: 11, 7
- Cysteine Metabolism: 11, 11
- Glycolysis / Gluconeogenesis: 11, 11
- Arginine and proline metabolism: 10, 8
- Histidine metabolism: 10, 9
- Glycine and Serine Metabolism: 9, 9
- Methionine Metabolism: 9, 4
- Murein Recycling: 8, 3
- Nitrogen metabolism: 8, 7
- Reactions with no subsystem: 8, 6
- Folate Metabolism: 8, 4
- Murein Biosynthesis: 7, 6
- Vitamins and Cofactor Biosynthesis: 7, 5
- Alanine and Aspartate Metabolism: 7, 7
- Pentose phosphate pathway: 6, 5
- Oxidative Phosphorylation: 6, 5
- Anaplerotic Reactions: 5, 4
- Transport, Outer Membrane: 4, 1
- Amino acids and related molecules: 4, 2
- TCA cycle: 4, 10
- Glutamate metabolism: 4, 3
- Pyruvate metabolism: 3, 3
- Riboflavin metabolism: 3, 3
- Respiratory chain: 3, 4
- Aromatic Compound degradation: 3, 0
- Amino Acid Metabolism: 3, 3
- Folate biosynthesis: 3, 2
- Sulfur metabolism: 3, 2
- ATP-driven transport: 2, 8
- Glycerolipid Synthesis: 2, 1
- Pyrimidine metabolism: 2, 2
- Fatty acid activation: 2, 1
- Citric Acid Cycle: 2, 2
- Biomass and maintenance functions: 2, 2
- Thiamine metabolism: 1, 1
- IMP Biosynthesis: 1, 1
- Stickland Reaction: 1, 1
- ROS Detoxification: 1, 1
- Nucleotide Metabolism: 1, 1
- Fatty Acid Metabolism: 1, 0
- UTP/CTP de novo Synthesis: 1, 1
- Fatty Acid Degradation: 1, 1
- Wood Ljungadhl Pathway: 1, 2
- Iron uptake and metabolism: 1, 0
- Galactose metabolism: 1, 0
- Glyoxylate and dicarboxylate metabolism: 1, 1
- Butanoate metabolism: 1, 2
- Central Metabolism: 1, 1
- Fructose and mannose metabolism: 1, 1
- Polyprenyl Metabolism: 1, 1
- Nicotinate and nicotinamide metabolism: 1, 1
- Nitrite metabolism: 1, 1
- Energy Metabolism: 1, 0
- Glycolysis: 1, 0
- Respiration: 1, 1
- Nucleotides and nucleic acids: 1, 3
- Nucleotides: 1, 3
- FUM transport: 1, 3
- Glycine, serine, alanine, and threonine metabolism: 1, 0
- Nucleotide interconversion: 1, 1

Biomass reaction Biomass reaction: 0.000215957 10-Formyltetrahydrofolate + 0.497466 L-Alanine + 0.000215957 S-Adenosyl-L-methionine + 0.286451 L-Arginine + 0.233442 L-Asparagine + 0.233442 L-Aspartate + 52.4155 ATP + 0.00504062 Calcium + 0.00504062 Chloride + 0.000557809 Coenzyme A + 9.68419e-05 Co2+ + 0.129292 CTP + 0.000686609 Cu2+ + 0.0886878 L-Cysteine + 0.0253397 DATP + 0.0261638 DCTP + 0.0261638 DGTP + 0.0253397 DTTP + 0.000215957 Flavin adenine dinucleotide oxidized + 0.00650293 Fe2+ + 0.00756142 Fe3+ + 0.254849 L-Glutamine + 0.254849 L-Glutamate + 0.59329 Glycine + 0.208303 GTP + 47.0666 H2O + 0.0917461 L-Histidine + 0.281354 L-Isoleucine + 0.189029 Potassium + 0.436303 L-Leucine + 0.332324 L-Lysine + 0.148832 L-Methionine + 0.00840103 Magnesium + 0.000215957 5,10-Methylenetetrahydrofolate + 0.000669178 Mn2+ + 9.68419e-05 Menaquinol 8 + 0.00177318 Nicotinamide adenine dinucleotide + 0.000432883 Nicotinamide adenine dinucleotide phosphate + 0.179414 L-Phenylalanine + 0.214074 L-Proline + 0.000215957 Pyridoxal 5'-phosphate + 0.000215957 Riboflavin + 0.208977 L-Serine + 0.004201 Sulfate + 0.000215957 5,6,7,8-Tetrahydrofolate + 0.000215957 Thiamine diphosphate + 0.245675 L-Threonine + 0.0550478 L-Tryptophan + 0.133541 L-Tyrosine + 0.0968419 Undecaprenyl-diphospho-N-acetylmuramoyl-(N-acetylglucosamine)-L-ala-D-glu-meso-2,6-diaminopimeloyl-D-ala-D-ala + 0.139553 UTP + 0.409798 L-Valine + 0.000330231 Zinc => 52.2462 ADP + 52.2462 H+ + 52.242 Phosphate + 0.749462 Diphosphate